Organism: Hyphomonas adhaerens MHS-3. Proteins placed by automatic annotation (unreviewed entries).

Sub-pathway: malonyl-CoA from acetyl-CoA
Step 1 of 1: biotin carboxylase (EC 6.3.4.14). Genes: HAD_13514 (A0A069E222)
  N(6)-biotinyl-L-lysyl-[protein] + hydrogencarbonate + ATP = N(6)-carboxybiotinyl-L-lysyl-[protein] + ADP + phosphate + H(+) [RHEA:13501]
Step 1 of 1: acetyl-CoA carboxytransferase (EC 2.1.3.15). Genes: accA (HAD_13794, A0A069E232), accD (HAD_05240, A0A069E512)
  N(6)-carboxybiotinyl-L-lysyl-[protein] + acetyl-CoA = N(6)-biotinyl-L-lysyl-[protein] + malonyl-CoA [RHEA:54728]

Pathway: malonyl-CoA biosynthesis (lipid metabolism) in Hyphomonas adhaerens MHS-3.
